Coenzyme metabolism > iron-sulfur cluster assembly machineries > plastidial SUF system > transfer phase > SUF-A component
Arabidopsis thaliana, MapMan bin assignment (Mercator4 X4, Ensembl Plants 39)

Identifier: 7.11.1.2.1
Parent bin: Coenzyme metabolism > iron-sulfur cluster assembly machineries > plastidial SUF system > transfer phase

Genes assigned to this bin (1):
- CPISCA (chloroplast-localized ISCA-like protein)
